Organism: Ramlibacter tataouinensis TTB310. Proteins placed by automatic annotation (unreviewed entries).

Sub-pathway: CMP-3-deoxy-D-manno-octulosonate from 3-deoxy-D-manno-octulosonate and CTP
Step 1 of 1: 3-deoxy-manno-octulosonate cytidylyltransferase (EC 2.7.7.38). Genes: kdsB (Rta_21940, F5XZS9)
  3-deoxy-alpha-D-manno-oct-2-ulosonate + CTP = CMP-3-deoxy-beta-D-manno-octulosonate + diphosphate [RHEA:23448]

Pathway: CMP-3-deoxy-D-manno-octulosonate biosynthesis (nucleotide-sugar biosynthesis) in Ramlibacter tataouinensis TTB310.
